EMBL GEMs Streptomyces albus subsp albus NRRL F 4971: Transport, extracellular
Organism: Streptomyces albus subsp albus NRRL F 4971
32 reactions and 27 genes.
The model file names no subsystems; reactions are grouped by the subsystem or pathway that their identifiers have in BiGG, VMH, KEGG or MetaCyc, so a group may be only a fragment of its pathway.

1. 4 aminobutyrate reversible transport in via proton symport
   4-Aminobutanoate [extracellular space] + H+ [extracellular space] <=> 4-Aminobutanoate [cytosol] + H+ [cytosol]
   Genes: WP_078843909.1

2. Acetaldehyde reversible transport
   Acetaldehyde [extracellular space] <=> Acetaldehyde [cytosol]
   Genes: none (spontaneous)

3. Alanine-Sodium symporter
   L-Alanine [extracellular space] + Sodium [extracellular space] => L-Alanine [cytosol] + Sodium [cytosol]
   Genes: WP_030548218.1

4. D arabinose reversible transport
   D Arabinose [extracellular space] <=> D Arabinose [cytosol]

5. L arganine reversible transport via proton symport
   L-Arginine [extracellular space] + H+ [extracellular space] => L-Arginine [cytosol] + H+ [cytosol]
   Genes: WP_037679861.1

6. Benzoate transport (diffusion)
   Benzoate [extracellular space] <=> Benzoate [cytosol]
   Genes: none (spontaneous)

7. Choline transport via proton symport
   Choline [extracellular space] + H+ [extracellular space] <=> Choline [cytosol] + H+ [cytosol]
   Genes: WP_078843291.1

8. CO2 transporter via diffusion
   CO2 [extracellular space] <=> CO2 [cytosol]
   Genes: none (spontaneous)

9. D lactate transport via proton symport
   H+ [extracellular space] + D-Lactate [extracellular space] <=> H+ [cytosol] + D-Lactate [cytosol]
   Genes: WP_030542608.1

10. Glyceraldehyde facilitated diffusion
   D-Glyceraldehyde [extracellular space] <=> D-Glyceraldehyde [cytosol]
   Genes: WP_030542150.1

11. Glycolate transport via proton symport, reversible
   Glycolate [extracellular space] + H+ [extracellular space] <=> Glycolate [cytosol] + H+ [cytosol]
   Genes: WP_030542608.1

12. Glycerol transport via channel
   Glycerol [cytosol] <=> Glycerol [extracellular space]
   Genes: WP_030542150.1

13. Guanine reversible transport via proton symport
   Guanine [extracellular space] + H+ [extracellular space] => Guanine [cytosol] + H+ [cytosol]
   Genes: WP_030546200.1

14. H2O transport via diffusion
   H2O [extracellular space] <=> H2O [cytosol]
   Genes: WP_030542111.1 (can also be spontaneous)

15. H2St
   Hydrogen sulfide [extracellular space] <=> Hydrogen sulfide [cytosol]
   Genes: none (spontaneous)

16. Hypoxanthine reversible transport via proton symport
   H+ [extracellular space] + Hypoxanthine [extracellular space] => H+ [cytosol] + Hypoxanthine [cytosol]
   Genes: WP_030546200.1

17. Potassium reversible transport  via proton symport
   H+ [extracellular space] + Potassium [extracellular space] => H+ [cytosol] + Potassium [cytosol]
   Genes: WP_030543795.1 or WP_030548150.1 or WP_037681687.1 or (WP_030543795.1 and WP_078843373.1)

18. Lactose transport via proton symport
   H+ [extracellular space] + Lactose [extracellular space] <=> H+ [cytosol] + Lactose [cytosol]

19. L lactate reversible transport via proton symport
   H+ [extracellular space] + L-Lactate [extracellular space] <=> H+ [cytosol] + L-Lactate [cytosol]
   Genes: WP_030542608.1

20. Sodium proton antiporter  HNA is 11
   Sodium [cytosol] + H+ [extracellular space] => H+ [cytosol] + Sodium [extracellular space]
   Genes: WP_030543396.1 or WP_030543397.1 or WP_030543829.1 or WP_030544043.1 or WP_078843279.1 or WP_078843280.1 or WP_078843281.1 or WP_078843297.1

21. Ammonia reversible transport
   Ammonium [extracellular space] <=> Ammonium [cytosol]
   Genes: WP_030544509.1 (can also be spontaneous)

22. NO transport (diffusion)
   Nitric oxide [extracellular space] <=> Nitric oxide [cytosol]

23. O2 transport  diffusion
   O2 [extracellular space] <=> O2 [cytosol]
   Genes: none (spontaneous)

24. Phosphate reversible transport via symport
   H+ [extracellular space] + Phosphate [extracellular space] <=> H+ [cytosol] + Phosphate [cytosol]
   Genes: WP_030545900.1

25. Pantothenate reversible transport via proton symport
   H+ [extracellular space] + (R)-Pantothenate [extracellular space] <=> H+ [cytosol] + (R)-Pantothenate [cytosol]
   Genes: WP_030544564.1

26. L proline reversible transport via proton symport
   H+ [extracellular space] + L-Proline [extracellular space] <=> H+ [cytosol] + L-Proline [cytosol]
   Genes: WP_051723495.1

27. Na+/Proline-L symporter
   Sodium [extracellular space] + L-Proline [extracellular space] => Sodium [cytosol] + L-Proline [cytosol]
   Genes: WP_051723495.1

28. Putrescine/ornithine antiporter
   Ornithine [cytosol] + Putrescine [extracellular space] <=> Putrescine [cytosol] + Ornithine [extracellular space]

29. Spermidine transport out via proton antiport
   Spermidine [cytosol] + H+ [extracellular space] => H+ [cytosol] + Spermidine [extracellular space]
   Genes: WP_078843944.1

30. Succinate transport via proton symport
   H+ [extracellular space] + Succinate [extracellular space] <=> H+ [cytosol] + Succinate [cytosol]
   Genes: WP_051723441.1 or WP_078843988.1

31. Urea transport via facilitate diffusion
   Urea [extracellular space] <=> Urea [cytosol]
   Genes: WP_030542150.1

32. Xanthosine transport in via proton symport
   H+ [extracellular space] + Xanthosine [extracellular space] <=> H+ [cytosol] + Xanthosine [cytosol]

Genes: WP_078843909.1, WP_030548218.1, WP_037679861.1, WP_078843291.1, WP_030542608.1, WP_030542150.1, WP_030546200.1, WP_030542111.1, WP_030543795.1, WP_030548150.1, WP_037681687.1, WP_078843373.1, WP_030543396.1, WP_030543397.1, WP_030543829.1, WP_030544043.1, WP_078843279.1, WP_078843280.1, WP_078843281.1, WP_078843297.1, WP_030544509.1, WP_030545900.1, WP_030544564.1, WP_051723495.1, WP_078843944.1, WP_051723441.1, WP_078843988.1